L-serine biosynthesis in Flavonifractor plautii 1_3_50AFAA

Class: Amino-acid biosynthesis. Proteins placed by automatic annotation (unreviewed entries).

Sub-pathway: L-serine from 3-phospho-D-glycerate
Step 1 of 3: phosphoglycerate dehydrogenase (EC 1.1.1.95); 2-oxoglutarate reductase (EC 1.1.1.399). Genes: HMPREF9460_02333 (A0A096CJK3)
  (2R)-3-phosphoglycerate + NAD(+) = 3-phosphooxypyruvate + NADH + H(+) [RHEA:12641]
  (R)-2-hydroxyglutarate + NAD(+) = 2-oxoglutarate + NADH + H(+) [RHEA:49612]
Step 2 of 3: phosphoserine transaminase (EC 2.6.1.52). Genes: serC (HMPREF9460_02331, A0A096B7L1)
  O-phospho-L-serine + 2-oxoglutarate = 3-phosphooxypyruvate + L-glutamate [RHEA:14329]
  4-(phosphooxy)-L-threonine + 2-oxoglutarate = (R)-3-hydroxy-2-oxo-4-phosphooxybutanoate + L-glutamate [RHEA:16573]
